1-deoxy-D-xylulose 5-phosphate biosynthesis in Asticcacaulis excentricus CB 48

Class: Metabolic intermediate biosynthesis. Proteins placed by automatic annotation (unreviewed entries).

Sub-pathway: 1-deoxy-D-xylulose 5-phosphate from D-glyceraldehyde 3-phosphate and pyruvate
Step 1 of 1: 1-deoxy-D-xylulose-5-phosphate synthase (EC 2.2.1.7). Genes: dxs (Astex_1401, E8RPH1)
  D-glyceraldehyde 3-phosphate + pyruvate + H(+) = 1-deoxy-D-xylulose 5-phosphate + CO2 [RHEA:12605]
